Organism: Phocaeicola salanitronis DSM 18170. Proteins placed by automatic annotation (unreviewed entries).

Sub-pathway: D-alanine from L-alanine
Step 1 of 1: alanine racemase (EC 5.1.1.1). Genes: Bacsa_1763 (F0R194)
  L-alanine = D-alanine [RHEA:20249]

Pathway: D-alanine biosynthesis (amino-acid biosynthesis) in Phocaeicola salanitronis DSM 18170.
